7,8-dihydroneopterin triphosphate biosynthesis in Amazona aestiva

Class: Cofactor biosynthesis. Proteins placed by automatic annotation (unreviewed entries).

Sub-pathway: 7,8-dihydroneopterin triphosphate from GTP
Step 1 of 1: GTP cyclohydrolase I (EC 3.5.4.16). Genes: AAES_07752 (A0A0Q3X9W1)
  GTP + H2O = 7,8-dihydroneopterin 3'-triphosphate + formate + H(+) [RHEA:17473]
